AGORA2 Bacillus testis DSM 101190: Peptide metabolism
Organism: Bacillus testis DSM 101190
18 reactions and 6 genes.

1. Hydrolysis of L-alanyl-L-aspartate, EC 3.4.11.23
   L-alanyl-L-aspartate + Water <=> L-alanine + L-aspartate  (cytosol)
   Genes: (BN1765_RS02185 or BN1765_RS18200 or BN1765_RS10590) or BN1765_RS17010 or (BN1765_RS14115 or BN1765_RS12895)
   MetaNetX MNXR63966

2. Hydrolysis of L-alanyl-L-glutamine, EC 3.4.11.23
   L-alanyl-L-glutamine + Water <=> L-alanine + L-glutamine  (cytosol)
   Genes: (BN1765_RS18200 or BN1765_RS10590 or BN1765_RS02185) or BN1765_RS17010 or (BN1765_RS14115 or BN1765_RS12895)
   MetaNetX MNXR63967

3. Hydrolysis of L-alanyl-L-glutamate, EC 3.4.11.23
   L-alanyl-L-glutamate + Water <=> L-alanine + L-glutamate  (cytosol)
   Genes: (BN1765_RS10590 or BN1765_RS18200 or BN1765_RS02185) or BN1765_RS17010 or (BN1765_RS14115 or BN1765_RS12895)
   MetaNetX MNXR46338

4. Hydrolysis of L-alanylglycine, EC 3.4.11.23
   L-alanylglycine + Water <=> L-alanine + Glycine  (cytosol)
   Genes: (BN1765_RS10590 or BN1765_RS18200 or BN1765_RS02185) or BN1765_RS17010 or (BN1765_RS14115 or BN1765_RS12895)
   MetaNetX MNXR63968

5. Hydrolysis of L-alanyl-L-histidine, EC 3.4.11.23
   L-alanyl-L-histidine + Water <=> L-alanine + L-histidine  (cytosol)
   Genes: (BN1765_RS02185 or BN1765_RS10590 or BN1765_RS18200) or BN1765_RS17010 or (BN1765_RS12895 or BN1765_RS14115)
   MetaNetX MNXR63969

6. Hydrolysis of L-alanyl-L-leucine, EC 3.4.11.23
   L-alanyl-L-leucine + Water <=> L-alanine + L-leucine  (cytosol)
   Genes: (BN1765_RS10590 or BN1765_RS18200 or BN1765_RS02185) or BN1765_RS17010 or (BN1765_RS14115 or BN1765_RS12895)
   MetaNetX MNXR14387

7. Hydrolysis of L-alanyl-L-threonine, EC 3.4.11.23
   L-alanyl-L-threonine + Water <=> L-alanine + L-threonine  (cytosol)
   Genes: (BN1765_RS02185 or BN1765_RS10590 or BN1765_RS18200) or BN1765_RS17010 or (BN1765_RS14115 or BN1765_RS12895)
   MetaNetX MNXR80879

8. Hydrolysis of L-methionyl-L-alanine, EC 3.4.11.23
   Water + L-methionyl-L-alanine <=> L-alanine + L-methionine  (cytosol)
   Genes: (BN1765_RS02185 or BN1765_RS18200 or BN1765_RS10590) or BN1765_RS17010 or (BN1765_RS14115 or BN1765_RS12895)
   MetaNetX MNXR80876

9. Hydrolysis of Glycyl-L-methionine, EC 3.4.11.23
   Glycyl-L-methionine + Water <=> Glycine + L-methionine  (cytosol)
   Genes: (BN1765_RS10590 or BN1765_RS18200 or BN1765_RS02185) or BN1765_RS17010 or (BN1765_RS12895 or BN1765_RS14115)
   MetaNetX MNXR63965

10. Hydrolysis of Glycyl-L-asparagine, EC 3.4.11.23
   Glycyl-L-asparagine + Water <=> L-asparagine + Glycine  (cytosol)
   Genes: (BN1765_RS02185 or BN1765_RS18200 or BN1765_RS10590) or BN1765_RS17010 or (BN1765_RS14115 or BN1765_RS12895)
   MetaNetX MNXR63971

11. Hydrolysis of Glycyl-L-aspartate, EC 3.4.11.23
   Glycyl-L-aspartate + Water <=> L-aspartate + Glycine  (cytosol)
   Genes: (BN1765_RS10590 or BN1765_RS18200 or BN1765_RS02185) or BN1765_RS17010 or (BN1765_RS14115 or BN1765_RS12895)
   MetaNetX MNXR63975

12. Hydrolysis of Glycyl-L-glutamine, EC 3.4.11.23
   Glycyl-L-glutamine + Water <=> L-glutamine + Glycine  (cytosol)
   Genes: (BN1765_RS18200 or BN1765_RS10590 or BN1765_RS02185) or BN1765_RS17010 or (BN1765_RS14115 or BN1765_RS12895)
   MetaNetX MNXR63972

13. Hydrolysis of Glycyl-L-glutamate, EC 3.4.11.23
   Glycyl-L-glutamate + Water <=> L-glutamate + Glycine  (cytosol)
   Genes: (BN1765_RS02185 or BN1765_RS18200 or BN1765_RS10590) or BN1765_RS17010 or (BN1765_RS12895 or BN1765_RS14115)
   MetaNetX MNXR63973

14. Hydrolysis of Glycylleucine, EC 3.4.11.2
   Glycylleucine + Water <=> Glycine + L-leucine  (cytosol)
   Genes: (BN1765_RS10590 or BN1765_RS18200 or BN1765_RS02185) or BN1765_RS17010 or (BN1765_RS14115 or BN1765_RS12895)
   MetaNetX MNXR100349

15. Hydrolysis of Glycylphenylalanine, EC 3.4.11.2
   Glycylphenylalanine + Water <=> Glycine + L-phenylalanine  (cytosol)
   Genes: (BN1765_RS02185 or BN1765_RS18200 or BN1765_RS10590) or BN1765_RS17010 or (BN1765_RS12895 or BN1765_RS14115)
   MetaNetX MNXR100357

16. Hydrolysis of Prolylglycine, EC 3.4.13.18
   Glycylproline + Water <=> Glycine + L-proline  (cytosol)
   Genes: (BN1765_RS10590 or BN1765_RS18200 or BN1765_RS02185) or BN1765_RS17010 or (BN1765_RS12895 or BN1765_RS14115)
   MetaNetX MNXR100360

17. Hydrolysis of Glycyl-L-tyrosine, EC 3.4.11.23
   Glycyl-L-tyrosine + Water <=> Glycine + L-tyrosine  (cytosol)
   Genes: (BN1765_RS18200 or BN1765_RS10590 or BN1765_RS02185) or BN1765_RS17010 or (BN1765_RS14115 or BN1765_RS12895)
   MetaNetX MNXR29607

18. Gly-Cys aminopeptidase
   Gly-Cys + Water => L-cysteine + Glycine  (cytosol)
   Genes: (BN1765_RS18200 or BN1765_RS10590 or BN1765_RS02185) or BN1765_RS17010 or (BN1765_RS14115 or BN1765_RS12895)
   MetaNetX MNXR29604